One subsystem of Chlorella Ohadii GEM (fayazsoleymani/c_ohadii_GEM), a genome-scale metabolic model of Chlorella ohadii: 4 reactions and 1 gene.
The model file names no subsystems; reactions are grouped by the subsystem or pathway that their identifiers have in BiGG, VMH, KEGG or MetaCyc, so a group may be only a fragment of its pathway.

- quercetin [cytoplasm] + S-adenosyl-L-methionine [cytoplasm] + 0.000922668 prot_KAI7840656.1 [0] => S-adenosyl-L-homocysteine [cytoplasm] + isorhamnetin [cytoplasm] + H+ [cytoplasm]. quercetin 3'-O-methyltransferase (EC 2.1.1.42), encoded by KAI7843197.1.
- myricetin [cytoplasm] + S-adenosyl-L-methionine [cytoplasm] + 0.000922668 prot_KAI7846059.1 [0] => S-adenosyl-L-homocysteine [cytoplasm] + laricitrin [cytoplasm] + H+ [cytoplasm]. myricetin 3'-O-methyltransferase;myricetin O-methyltransferase (EC 2.1.1.267), encoded by KAI7843197.1.
- laricitrin [cytoplasm] + S-adenosyl-L-methionine [cytoplasm] + 0.000922668 prot_KAI7837710.1 [0] => S-adenosyl-L-homocysteine [cytoplasm] + syringetin [cytoplasm] + H+ [cytoplasm]. laricitrin 5'-O-methyltransferase;laricitrin O-methyltransferase (EC 2.1.1.267), encoded by KAI7843197.1.
- (E)-caffeoyl-CoA [cytoplasm] + S-adenosyl-L-methionine [cytoplasm] + 0.00120615 prot_KAI7837673.1 [0] => S-adenosyl-L-homocysteine [cytoplasm] + feruloyl-CoA [cytoplasm] + H+ [cytoplasm]. caffeoyl-CoA O-methyltransferase;caffeoyl-CoA-O-methyltransferase;caffeoyl-CoA 3-O-methyltransferase;caffeoyl-CoA 3-O methyltransferase (EC 2.1.1.104), encoded by KAI7843197.1.

Subsystem: phenylpropanoids methylation (ice plant)